EMBL GEMs Solirubrum puertoriconensis MC1A: Vitamins and Cofactor Biosynthesis
Organism: Solirubrum puertoriconensis MC1A
3 reactions and 2 genes.
The model file names no subsystems; reactions are grouped by the subsystem or pathway that their identifiers have in BiGG, VMH, KEGG or MetaCyc, so a group may be only a fragment of its pathway.

1. Oxygen Independent coproporphyrinogen-III oxidase
   2 S-Adenosyl-L-methionine + Coproporphyrinogen III + 2 NADPH + 2 Ferredoxin (oxidized form 4:2) => 2 CO2 + 2 5'-Deoxyadenosine + 2 H+ + 2 L-Methionine + 2 NADP+ + Protoporphyrinogen IX + 2 Ferredoxin (reduced form 4:2)  (cytosol)
   Genes: WP_059071520.1

2. Protoporphyrinogen oxidase (anaerobic, FAD)
   3 FAD + Protoporphyrinogen IX => 3 FADH2 + Protoporphyrin  (cytosol)
   Genes: WP_059069561.1

3. Phosphopantothenate-cysteine ligase, EC 6.3.2.5
   D-4'-Phosphopantothenate + CTP + L-Cysteine => N-((R)-4-Phosphopantothenoyl)-L-cysteine + CDP + H+ + Phosphate  (cytosol)